Gut microbiome atlas model msp_0595: Chloroalkane and chloroalkene degradation
Organism: Cryptobacterium sp. CAG:338 (metagenomic species pangenome msp_0595)
5 reactions.
The model file names no subsystems; reactions are grouped by the subsystem or pathway that their identifiers have in BiGG, VMH, KEGG or MetaCyc, so a group may be only a fragment of its pathway.

- H2O + NAD + 2-Chloroethanal -> NADH + 2 H+ + Chloroacetic acid in the cytosol. Chloroacetaldehyde:NAD+ oxidoreductase (EC 1.2.1.3), no gene assigned.
- NAD + trans-3-Chloro-2-propene-1-ol <-> NADH + H+ + 3-Chloroallyl aldehyde in the cytosol. trans-3-Chloro-2-propene-1-ol:NAD+ oxidoreductase (EC 1.1.1.1), no gene assigned.
- H2O + 3-Chloroallyl aldehyde -> 3 H+ + trans-3-Chloroacrylic acid in the cytosol. rxn03552 (EC 1.2.1.3), no gene assigned.
- NAD + cis-3-Chloro-2-propene-1-ol <-> NADH + H+ + cis-3-Chloroallyl aldehyde in the cytosol. cis-3-Chloro-2-propene-1-ol:NAD+ oxidoreductase (EC 1.1.1.1), no gene assigned.
- H2O + cis-3-Chloroallyl aldehyde -> 3 H+ + cis-3-Chloroacrylic acid in the cytosol. rxn06890 (EC 1.2.1.3), no gene assigned.